Purine and Pyrimidine Biosynthesis in Mesorhizobium alhagi CCNWXJ12 2
Subsystem of EMBL GEMs Mesorhizobium alhagi CCNWXJ12 2, a genome-scale metabolic model of Mesorhizobium alhagi CCNWXJ12 2. It holds 20 reactions and 23 genes.
The model file names no subsystems; reactions are grouped by the subsystem or pathway that their identifiers have in BiGG, VMH, KEGG or MetaCyc, so a group may be only a fragment of its pathway.

1. Adenylosuccinate synthase (ADSS), EC 6.3.4.4
   L-Aspartate + GTP + IMP => N6-(1,2-Dicarboxyethyl)-AMP + GDP + 2 H+ + Phosphate  (cytosol)
   Genes: WP_008834590.1

2. Adenylsuccinate lyase (ADSL1r), EC 4.3.2.2
   N6-(1,2-Dicarboxyethyl)-AMP <=> AMP + Fumarate  (cytosol)
   Genes: WP_008836583.1

3. Adenylosuccinate lyase (ADSL2r), EC 4.3.2.2
   (S)-2-[5-Amino-1-(5-phospho-D-ribosyl)imidazole-4-carboxamido]succinate <=> 5-Amino-1-(5-Phospho-D-ribosyl)imidazole-4-carboxamide + Fumarate  (cytosol)
   Genes: WP_008836583.1

4. Phosphoribosylaminoimidazolecarboxamide formyltransferase (AICART), EC 2.1.2.3
   10-Formyltetrahydrofolate + 5-Amino-1-(5-Phospho-D-ribosyl)imidazole-4-carboxamide <=> 5-Formamido-1-(5-phospho-D-ribosyl)imidazole-4-carboxamide + 5,6,7,8-Tetrahydrofolate  (cytosol)
   Genes: WP_008834602.1

5. IMP cyclohydrolase (IMPC), EC 3.5.4.10
   H2O + IMP <=> 5-Formamido-1-(5-phospho-D-ribosyl)imidazole-4-carboxamide  (cytosol)
   Genes: WP_008834602.1

6. Phosphoribosylglycinamide formyltransferase (GARFT), EC 2.1.2.2
   10-Formyltetrahydrofolate + N1-(5-Phospho-D-ribosyl)glycinamide <=> N2-Formyl-N1-(5-phospho-D-ribosyl)glycinamide + H+ + 5,6,7,8-Tetrahydrofolate  (cytosol)
   Genes: WP_008836008.1 or WP_008836905.1

7. Phosphoribosylformylglycinamidine synthase (PRFGS), EC 6.3.5.3
   ATP + N2-Formyl-N1-(5-phospho-D-ribosyl)glycinamide + L-Glutamine + H2O => ADP + 2-(Formamido)-N1-(5-phospho-D-ribosyl)acetamidine + L-Glutamate + H+ + Phosphate  (cytosol)
   Genes: WP_008836592.1 or WP_008836594.1

8. Phosphoribosylaminoimidazole synthase (PRAIS), EC 6.3.3.1
   ATP + 2-(Formamido)-N1-(5-phospho-D-ribosyl)acetamidine => ADP + 5-amino-1-(5-phospho-D-ribosyl)imidazole + 2 H+ + Phosphate  (cytosol)
   Genes: WP_008836007.1

9. Aspartate carbamoyltransferase (ASPCT), EC 2.1.3.2
   L-Aspartate + Carbamoyl phosphate => N-Carbamoyl-L-aspartate + H+ + Phosphate  (cytosol)
   Genes: WP_008837885.1

10. Dihydroorotase (DHORTS), EC 3.5.2.3
   (S)-Dihydroorotate + H2O <=> N-Carbamoyl-L-aspartate + H+  (cytosol)
   Genes: WP_008835263.1 or WP_008836094.1 or WP_008837884.1

11. CTP synthase (glutamine) (CTPS2), EC 6.3.4.2
   ATP + L-Glutamine + H2O + UTP => ADP + CTP + L-Glutamate + 2 H+ + Phosphate  (cytosol)
   Genes: WP_085983998.1

12. Dihydroorotic acid (menaquinone-8) (DHORD5)
   (S)-Dihydroorotate + Menaquinone 8 => Menaquinol 8 + Orotate  (cytosol)

13. Orotate phosphoribosyltransferase (ORPT), EC 2.4.2.10
   Orotidine 5'-phosphate + Diphosphate <=> Orotate + 5-Phospho-alpha-D-ribose 1-diphosphate  (cytosol)
   Genes: WP_008836109.1

14. Glutamine phosphoribosyldiphosphate amidotransferase (GLUPRT), EC 2.4.2.14
   L-Glutamine + H2O + 5-Phospho-alpha-D-ribose 1-diphosphate => L-Glutamate + Diphosphate + 5-Phospho-beta-D-ribosylamine  (cytosol)
   Genes: WP_008834418.1 or WP_008836064.1

15. Phosphoribosylglycinamide synthase (PRAGSr), EC 6.3.4.13
   ATP + Glycine + 5-Phospho-beta-D-ribosylamine <=> ADP + N1-(5-Phospho-D-ribosyl)glycinamide + H+ + Phosphate  (cytosol)
   Genes: WP_008836007.1 or WP_008839297.1

16. IMP dehydrogenase (IMPD), EC 1.1.1.205
   H2O + IMP + Nicotinamide adenine dinucleotide => H+ + Nicotinamide adenine dinucleotide - reduced + Xanthosine 5'-phosphate  (cytosol)
   Genes: WP_008836760.1 or WP_008837464.1

17. GMP synthase (GMPS), EC 6.3.5.2
   ATP + Ammonium + Xanthosine 5'-phosphate => AMP + GMP + 2 H+ + Diphosphate  (cytosol)
   Genes: WP_008838656.1 or WP_008839997.1

18. GMP synthase (GMPS2), EC 6.3.5.2
   ATP + L-Glutamine + H2O + Xanthosine 5'-phosphate => AMP + L-Glutamate + GMP + 2 H+ + Diphosphate  (cytosol)
   Genes: WP_008838656.1 or WP_008839997.1

19. Orotidine-5'-phosphate decarboxylase (OMPDC), EC 4.1.1.23
   H+ + Orotidine 5'-phosphate => CO2 + UMP  (cytosol)
   Genes: WP_008834365.1

20. Phosphoribosylaminoimidazolesuccinocarboxamide synthase (PRASCSi), EC 6.3.2.6
   5-amino-1-(5-phospho-D-ribosyl)imidazole-4-carboxylate + L-Aspartate + ATP => (S)-2-[5-Amino-1-(5-phospho-D-ribosyl)imidazole-4-carboxamido]succinate + ADP + H+ + Phosphate  (cytosol)
   Genes: WP_008836589.1

Genes: WP_008836583.1, WP_008834590.1, WP_008834602.1, WP_008837885.1, WP_085983998.1, WP_008835263.1, WP_008836094.1, WP_008837884.1, WP_008836008.1, WP_008836905.1, WP_008834418.1, WP_008836064.1, WP_008838656.1, WP_008839997.1, WP_008836760.1, WP_008837464.1, WP_008834365.1, WP_008836109.1, WP_008836007.1, WP_008839297.1, WP_008836589.1, WP_008836592.1, WP_008836594.1